TRNA-queuosine biosynthesis in Sterolibacterium denitrificans

Class: tRNA modification. Proteins placed by automatic annotation (unreviewed entries).

Member: preQ1 synthase (EC 1.7.1.13). Genes: queF (SDENCHOL_11354, A0A7Z7HR52)
  7-aminomethyl-7-carbaguanine + 2 NADP(+) = 7-cyano-7-carbaguanine + 2 NADPH + 3 H(+) [RHEA:13409]
Member: tRNA-guanosine(34) preQ1 transglycosylase (EC 2.4.2.29). Genes: tgt (SDENCHOL_20100, A0A7Z7MV57)
  7-aminomethyl-7-carbaguanine + guanosine(34) in tRNA = 7-aminomethyl-7-carbaguanosine(34) in tRNA + guanine [RHEA:24104]
Member: S-adenosylmethionine:tRNA ribosyltransferase-isomerase (EC 2.4.99.17). Genes: queA (SDENCHOL_20101, A0A7Z7MV80)
  7-aminomethyl-7-carbaguanosine(34) in tRNA + S-adenosyl-L-methionine = epoxyqueuosine(34) in tRNA + adenine + L-methionine + 2 H(+) [RHEA:32155]
Member: epoxyqueuosine reductase (EC 1.17.99.6). Genes: queG (ACY05_01300, A0A656Z867)
  epoxyqueuosine(34) in tRNA + AH2 = queuosine(34) in tRNA + A + H2O [RHEA:32159]
Other members. Genes: yjeS (SDENCHOL_20888, A0A7Z7HSG2)
